Organism: Chlamydomonas reinhardtii
Source: MapMan bin assignment (MapMan 3, JGI v5.5)

Synthesis (1):
- CHLRE_01g035300v5 (uncharacterized protein)

MapMan bin: "misc > nitrilases, nitrile lyases, berberine bridge enzymes, reticuline oxidases, troponine reductases;polyamine metabolism
Parent bin: "misc
Child terms with annotated genes: "misc > nitrilases, nitrile lyases, berberine bridge enzymes, reticuline oxidases, troponine reductases;polyamine metabolism > synthesis (1)
